Methylglyoxal Metabolism in Paenibacillus gorillae
Subsystem of EMBL GEMs Paenibacillus gorillae, a genome-scale metabolic model of Paenibacillus gorillae. It holds 5 reactions and 8 genes.
The model file names no subsystems; reactions are grouped by the subsystem or pathway that their identifiers have in BiGG, VMH, KEGG or MetaCyc, so a group may be only a fragment of its pathway.

1. Methylglyoxal synthase, EC 4.2.3.3
   Dihydroxyacetone phosphate → Methylglyoxal + Phosphate  (cytosol)
   Genes: WP_042162366.1 or WP_042167154.1 (can also be spontaneous)

2. Aldose reductase (methylglyoxal), EC 1.1.1.-
   H+ + Methylglyoxal + NADPH → Acetol + NADP+  (cytosol)
   Genes: WP_042166078.1 or WP_042168219.1

3. L-Lactaldehyde:NADP+ 1-oxidoreductase, EC 1.2.1.49
   H+ + Methylglyoxal + NADPH → L-Lactaldehyde + NADP+  (cytosol)
   Genes: WP_042162497.1

4. Lactoylglutathione lyase, EC 4.4.1.5
   Reduced glutathione + Methylglyoxal → (R)-S-Lactoylglutathione  (cytosol)
   Genes: WP_042168918.1

5. Hydroxyacylglutathione hydrolase, EC 3.1.2.6
   H2O + (R)-S-Lactoylglutathione → Reduced glutathione + H+ + D-Lactate  (cytosol)
   Genes: WP_042165620.1 or WP_042165694.1